Ectoine biosynthesis in Pollutimonas thiosulfatoxidans

Class: Amine and polyamine biosynthesis. Proteins placed by automatic annotation (unreviewed entries).

Sub-pathway: L-ectoine from L-aspartate 4-semialdehyde
Step 1 of 3: diaminobutyrate--2-oxoglutarate transaminase (EC 2.6.1.76). Genes: ectB (CKA81_07525, A0A451FSQ0)
  L-2,4-diaminobutanoate + 2-oxoglutarate = L-aspartate 4-semialdehyde + L-glutamate [RHEA:11160]
Step 2 of 3: diaminobutyrate acetyltransferase (EC 2.3.1.178). Genes: ectA (CKA81_07530, A0A410GBN9)
  L-2,4-diaminobutanoate + acetyl-CoA = (2S)-4-acetamido-2-aminobutanoate + CoA + H(+) [RHEA:16901]
Step 3 of 3: ectoine synthase (EC 4.2.1.108). Genes: ectC (CKA81_07520, A0A410GBP1)
  (2S)-4-acetamido-2-aminobutanoate = L-ectoine + H2O [RHEA:17281]
